Organism: Gallus gallus

Inferred computationally, by protein orthology, from the curated human pathway; names of forms and residue numbers follow that pathway's proteins.

Steps in order:

Reaction 1: WNT signaling stimulates CSNK1-dependent phosphorylation of DVL
Equation: ATP + p-DVL → pp-DVL + ADP
Takes place in: cytosol
Catalyst: CSNK1E, protein serine/threonine kinase activity (EC 2.7.11.-)
Where:
  p-DVL = any of p-S-DVL1, phospho-DVL2 {phosphorylated residue}
  p-S-DVL1: with O-phospho-L-serine
  pp-DVL = any of pp-DVL1, phospho-DVL2 {2 x phosphorylated residue}
  pp-DVL1: with 2 x phosphorylated residue
References, PMID: 11425858, 10535959, 10517632, 11818547, 12556519, 21285348, 16965538
Next: step 2

Reaction 2: Phosphorylated DVL recruits PIP5K1B to the plasma membrane
Equation: pp-DVL + PIP5K1B → ppDVL:PIP5K1B
Takes place in: cytosol
Where:
  ppDVL:PIP5K1B = complex of pp-DVL, PIP5K1B
References, PMID: 18772438
Next: step 3

Reaction 3: DVL-associated PIP5K1B phosphorylates PI4P to PI(4,5)P2
Equation: ATP [cytosol] + PI4P [plasma membrane] → ADP [cytosol] + PIP2 [plasma membrane]
Catalyst: ppDVL:PIP5K1B [cytosol], 1-phosphatidylinositol-4-phosphate 5-kinase activity (EC 2.7.1.68)
Where:
  PI4P = 1-phosphatidyl-1D-myo-inositol 4-phosphate
  PIP2 = 1-phosphatidyl-1D-myo-inositol 4,5-bisphosphate(5-)
References, PMID: 15459103, 18772438, 17569865, 19561074

Members (4): CSNK1E, DVL1, DVL2, PIP5K1B

Name of the pathway: WNT mediated activation of DVL
Reactome R-GGA-201688

Part of: TCF dependent signaling in response to WNT

References, PMID: 22017973, 18093802, 18772438, 11336703, 15935773, 19561074, 17529994, 20006983, 15459103, 10990458, 11433294, 14636582, 9214626